Target: A6JIK4
Organism: Rattus norvegicus (translated from human by orthology)
Evidence: text mining, prediction, high-throughput screens or automatic expansion of pathway diagrams; not curated as such by hand
Identifier: A6JIK4

Text-mined or predicted regulation:
1. Transcription factors without a cited paper, each regulates transcription of A6JIK4: A0A8I5ZMQ8, Egr1, Fos, Foxa1, Hnf4a, Tfap2c [PAZAR, DoRothEA confidence D]